Organism: Capsicum annuum
Source: MapMan bin assignment (PLAZA 5.0)

Genes assigned to this bin (2):
- CAN.G1424.9
- CAN.G4.10

MapMan bin: Protein modification > phosphorylation > protein aspartate phosphatase superfamily > FCP phosphatase families > subcluster H/CPL3-4 phosphatase
Identifier: 18.4.26.1.6
Parent bin: Protein modification > phosphorylation > protein aspartate phosphatase superfamily > FCP phosphatase families
